Organism: Punica granatum
Source: MapMan bin assignment (PLAZA 5.0)

Genes assigned to this bin (1):
- PGR042G3166

MapMan bin: Protein modification > lipidation > glycophosphatidylinositol (GPI) anchor addition > GPI transamidase complex > component PIG-U
Identifier: 18.3.4.2.4
Parent bin: Protein modification > lipidation > glycophosphatidylinositol (GPI) anchor addition > GPI transamidase complex
